4-aminobutanoate degradation in Pampusana beccarii

Class: Amino-acid degradation. Proteins placed by automatic annotation (unreviewed entries).

Member: succinate-semialdehyde dehydrogenase (NAD(+)) (EC 1.2.1.24); succinate-semialdehyde dehydrogenase [NAD(P)(+)] (EC 1.2.1.16). Genes: Aldh5a1 (ALOBEC_R08690, A0A7L4FT03)
  succinate semialdehyde + NAD(+) + H2O = succinate + NADH + 2 H(+) [RHEA:13217]
